A KEGG organism pathway
Organism: Serratia nevei (Prokaryotes > Bacteria > Enterobacteria > Serratia)
Genes are placed on KEGG's reference pathway by orthology. The organism may not use every step.

## Reaction sequence 1 (genes listed for only part of it)
(1) GTP => Formamidopyrimidine nucleoside triphosphate. GTP + H2O <=> Formamidopyrimidine nucleoside triphosphate (R00428, EC 3.5.4.16). Catalysed by GTP cyclohydrolase IA: folE (OI978_26035); GTP cyclohydrolase IB: folE2 (OI978_21740).
(2) Formamidopyrimidine nucleoside triphosphate => 2,5-Diaminopyrimidine nucleoside triphosphate. Formamidopyrimidine nucleoside triphosphate + H2O <=> 2,5-Diaminopyrimidine nucleoside triphosphate + Formate (R05046, EC 3.5.4.16). Catalysed by GTP cyclohydrolase IA: folE; GTP cyclohydrolase IB: folE2.
(3) 2,5-Diaminopyrimidine nucleoside triphosphate <=> 2,5-Diamino-6-(5'-triphosphoryl-3',4'-trihydroxy-2'-oxopentyl)-amino-4-oxopyrimidine (R05048, EC 3.5.4.16). Catalysed by GTP cyclohydrolase IA: folE; GTP cyclohydrolase IB: folE2.
(4) 2,5-Diamino-6-(5'-triphosphoryl-3',4'-trihydroxy-2'-oxopentyl)-amino-4-oxopyrimidine => 7,8-Dihydroneopterin 3'-triphosphate. 7,8-Dihydroneopterin 3'-triphosphate + H2O <=> 2,5-Diamino-6-(5'-triphosphoryl-3',4'-trihydroxy-2'-oxopentyl)-amino-4-oxopyrimidine (R04639, EC 3.5.4.16). Catalysed by GTP cyclohydrolase IA: folE; GTP cyclohydrolase IB: folE2.
(5) 7,8-Dihydroneopterin 3'-triphosphate => Dihydroneopterin phosphate. 7,8-Dihydroneopterin 3'-triphosphate + H2O <=> Dihydroneopterin phosphate + Diphosphate (R04638, EC 3.6.1.67). Catalysed by dihydroneopterin triphosphate diphosphatase: nudB (OI978_18550).
(6) Dihydroneopterin phosphate => 7,8-Dihydroneopterin. Reaction R04621. No gene is listed for this step.
Alternative to steps 5-6: 7,8-Dihydroneopterin 3'-triphosphate => 7,8-Dihydroneopterin. 7,8-Dihydroneopterin 3'-triphosphate + 3 H2O <=> 7,8-Dihydroneopterin + 3 Orthophosphate (R04620, EC 3.1.3.1). Catalysed by alkaline phosphatase: OI978_09830, phoA (OI978_26200).
(7) 7,8-Dihydroneopterin => 6-(Hydroxymethyl)-7,8-dihydropterin. 7,8-Dihydroneopterin <=> Glycolaldehyde + 6-(Hydroxymethyl)-7,8-dihydropterin (R03504, EC 4.1.2.25). Catalysed by 7,8-dihydroneopterin aldolase/epimerase/oxygenase: folB (OI978_09785).
(8) 6-(Hydroxymethyl)-7,8-dihydropterin => 6-Hydroxymethyl-7,8-dihydropterin diphosphate. ATP + 6-(Hydroxymethyl)-7,8-dihydropterin <=> AMP + 6-Hydroxymethyl-7,8-dihydropterin diphosphate (R03503, EC 2.7.6.3). Catalysed by 2-amino-4-hydroxy-6-hydroxymethyldihydropteridine diphosphokinase: folK (OI978_10895).
(9) From the product of step 7: 6-(Hydroxymethyl)-7,8-dihydropterin => Dihydropteroate. 6-(Hydroxymethyl)-7,8-dihydropterin + 4-Aminobenzoate <=> Dihydropteroate + H2O (R03066, EC 2.5.1.15). Catalysed by dihydropteroate synthase: folP (OI978_04475).
(10) From the product of step 8: 6-Hydroxymethyl-7,8-dihydropterin diphosphate => Dihydropteroate. 6-Hydroxymethyl-7,8-dihydropterin diphosphate + 4-Aminobenzoate <=> Diphosphate + Dihydropteroate (R03067, EC 2.5.1.15). Catalysed by dihydropteroate synthase: folP.
(11) Dihydropteroate => Dihydrofolate. ATP + Dihydropteroate + L-Glutamate <=> ADP + Orthophosphate + Dihydrofolate (R02237, EC 6.3.2.12, 6.3.2.17). Catalysed by dihydrofolate synthase / folylpolyglutamate synthase: folC (OI978_15215).
(12) Dihydrofolate <=> Tetrahydrofolate. Tetrahydrofolate + NAD+ <=> Dihydrofolate + NADH + H+ (R00936, EC 1.5.1.3). Catalysed by dihydrofolate reductase: folA (OI978_03155); dihydromonapterin reductase / dihydrofolate reductase: folM (OI978_21280). Alternatively: Tetrahydrofolate + NADP+ <=> Dihydrofolate + NADPH + H+ (R00939, EC 1.5.1.3). Catalysed by dihydrofolate reductase: folA; dihydromonapterin reductase / dihydrofolate reductase: folM.

## Reaction sequence 2
(1) GTP => Formamidopyrimidine nucleoside triphosphate. Reaction R00428 (folE, folE2), as in step 1 of reaction sequence 1.
(2) Formamidopyrimidine nucleoside triphosphate => 2,5-Diaminopyrimidine nucleoside triphosphate. Reaction R05046 (folE, folE2), as in step 2 of reaction sequence 1.
(3) 2,5-Diaminopyrimidine nucleoside triphosphate => 2,5-Diamino-6-(5'-triphosphoryl-3',4'-trihydroxy-2'-oxopentyl)-amino-4-oxopyrimidine. Reaction R05048 (folE, folE2), as in step 3 of reaction sequence 1.
(4) 2,5-Diamino-6-(5'-triphosphoryl-3',4'-trihydroxy-2'-oxopentyl)-amino-4-oxopyrimidine => 7,8-Dihydroneopterin 3'-triphosphate. Reaction R04639 (folE, folE2), as in step 4 of reaction sequence 1.
(5) 7,8-Dihydroneopterin 3'-triphosphate => 6-Carboxy-5,6,7,8-tetrahydropterin. 7,8-Dihydroneopterin 3'-triphosphate + H2O <=> 6-Carboxy-5,6,7,8-tetrahydropterin + Acetaldehyde + Triphosphate (R09959, EC 4.1.2.50). Catalysed by 6-pyruvoyltetrahydropterin/6-carboxytetrahydropterin synthase: queD (OI978_02690).
(6) 6-Carboxy-5,6,7,8-tetrahydropterin => 7-Carboxy-7-carbaguanine. 6-Carboxy-5,6,7,8-tetrahydropterin <=> 7-Carboxy-7-carbaguanine + Ammonia (R10002, EC 4.3.99.3). Catalysed by 7-carboxy-7-deazaguanine synthase: queE (OI978_02695).
(7) 7-Carboxy-7-carbaguanine => 7-Cyano-7-carbaguanine. 2 ATP + Ammonia + 7-Carboxy-7-carbaguanine <=> 2 AMP + 2 Diphosphate + 7-Cyano-7-carbaguanine (R09978, EC 6.3.4.20). Catalysed by 7-cyano-7-deazaguanine synthase: queC (OI978_01485).
(8) 7-Cyano-7-carbaguanine => 7-Aminomethyl-7-carbaguanine. 7-Aminomethyl-7-carbaguanine + 2 NADP+ <=> 7-Cyano-7-carbaguanine + 2 NADPH + 2 H+ (R07605, EC 1.7.1.13). Catalysed by 7-cyano-7-deazaguanine reductase: queF (OI978_10050), queF (OI978_12390).

## Reaction sequence 3
(1) GTP => (8S)-3',8-Cyclo-7,8-dihydroguanosine 5'-triphosphate. GTP + S-Adenosyl-L-methionine + Reduced acceptor <=> (8S)-3',8-Cyclo-7,8-dihydroguanosine 5'-triphosphate + 5'-Deoxyadenosine + L-Methionine + Acceptor (R09394, EC 4.1.99.22). Catalysed by GTP 3',8-cyclase: moaA (OI978_00030).
(2) (8S)-3',8-Cyclo-7,8-dihydroguanosine 5'-triphosphate => Precursor Z. (8S)-3',8-Cyclo-7,8-dihydroguanosine 5'-triphosphate + H2O <=> Precursor Z + Diphosphate (R11372, EC 4.6.1.17). Catalysed by cyclic pyranopterin monophosphate synthase: moaC (OI978_00020).
(3) Precursor Z => Molybdopterin. Precursor Z + 2 Thiocarboxy-[sulfur-carrier protein] <=> Molybdopterin + 2 Sulfur-carrier protein (R09395, EC 2.8.1.12). Catalysed by molybdopterin synthase catalytic subunit: moaE (OI978_00010).
(4) Molybdopterin => Adenylated molybdopterin. ATP + Molybdopterin <=> Diphosphate + Adenylated molybdopterin (R09726, EC 2.7.7.75). Catalysed by molybdopterin adenylyltransferase: moaB (OI978_00025); molybdopterin adenylyltransferase: mog (OI978_03285).
(5) Adenylated molybdopterin => Molybdoenzyme molybdenum cofactor. Adenylated molybdopterin + Molybdate <=> Molybdoenzyme molybdenum cofactor + AMP + H2O (R09735, EC 2.10.1.1). Catalysed by molybdopterin molybdotransferase: moeA (OI978_26090).

## Further reactions
GTP => 2,5-Diamino-6-(5-phospho-D-ribosylamino)pyrimidin-4(3H)-one. GTP + 4 H2O <=> Formate + 2,5-Diamino-6-(5-phospho-D-ribosylamino)pyrimidin-4(3H)-one + 2 Orthophosphate (R00425, EC 3.5.4.25). Catalysed by GTP cyclohydrolase II: ribA (OI978_22000).
7,8-Dihydroneopterin 3'-triphosphate => 6-Pyruvoyltetrahydropterin. 7,8-Dihydroneopterin 3'-triphosphate <=> 6-Pyruvoyltetrahydropterin + Triphosphate (R04286, EC 4.2.3.12). Catalysed by 6-pyruvoyltetrahydropterin/6-carboxytetrahydropterin synthase: queD.
7,8-Dihydroneopterin 3'-triphosphate <=> 7,8-Dihydromonapterin 3'-triphosphate (R11082, EC 5.1.99.7). Catalysed by D-erythro-7,8-dihydroneopterin triphosphate epimerase: folX (OI978_15265).
7,8-Dihydroneopterin => 7,8-Dihydroxanthopterin. 7,8-Dihydroneopterin + Oxygen <=> 7,8-Dihydroxanthopterin + Formate + Glycolaldehyde (R11037, EC 1.13.11.81). Catalysed by 7,8-dihydroneopterin aldolase/epimerase/oxygenase: folB.
7,8-Dihydroneopterin <=> 7,8-Dihydromonapterin (R11073, EC 5.1.99.8). Catalysed by 7,8-dihydroneopterin aldolase/epimerase/oxygenase: folB.
7,8-Dihydromonapterin => 5,6,7,8-Tetrahydromonapterin. 5,6,7,8-Tetrahydromonapterin + NADP+ <=> 7,8-Dihydromonapterin + NADPH + H+ (R11019, EC 1.5.1.50). Catalysed by dihydromonapterin reductase / dihydrofolate reductase: folM.
4-(beta-D-Ribofuranosyl)aniline 5'-phosphate + 6-Hydroxymethyl-7,8-dihydropterin diphosphate => N-[(7,8-Dihydropterin-6-yl)methyl]-4-(beta-D-ribofuranosyl)aniline 5'-phosphate. 6-Hydroxymethyl-7,8-dihydropterin diphosphate + 4-(beta-D-Ribofuranosyl)aniline 5'-phosphate <=> N-[(7,8-Dihydropterin-6-yl)methyl]-4-(beta-D-ribofuranosyl)aniline 5'-phosphate + Diphosphate (R10339, EC 2.5.1.105). Catalysed by 7,8-dihydropterin-6-yl-methyl-4-(beta-D-ribofuranosyl)aminobenzene 5'-phosphate synthase: OI978_06455.
Dihydrofolate <=> Folate. Dihydrofolate + NAD+ <=> Folate + NADH + H+ (R02235, EC 1.5.1.3). Catalysed by dihydrofolate reductase: folA.
Folate => Tetrahydrofolate. Tetrahydrofolate + 2 NAD+ <=> Folate + 2 NADH + 2 H+ (R00937, EC 1.5.1.3). Catalysed by dihydrofolate reductase: folA.
Tetrahydrofolate <=> THF-L-glutamate. ATP + Tetrahydrofolate + L-Glutamate <=> ADP + Orthophosphate + THF-L-glutamate (R00942, EC 6.3.2.17). Catalysed by dihydrofolate synthase / folylpolyglutamate synthase: folC.
Folate => Tetrahydrofolate. Tetrahydrofolate + 2 NADP+ <=> Folate + 2 NADPH + 2 H+ (R00940, EC 1.5.1.3). Catalysed by dihydrofolate reductase: folA.
Dihydrofolate <=> Folate. Dihydrofolate + NADP+ <=> Folate + NADPH + H+ (R02236, EC 1.5.1.3). Catalysed by dihydrofolate reductase: folA.
7,8-Dihydrobiopterin => Tetrahydrobiopterin. Tetrahydrobiopterin + NADP+ <=> 7,8-Dihydrobiopterin + NADPH + H+ (R11765, EC 1.5.1.3). Catalysed by dihydrofolate reductase: folA.
Molybdoenzyme molybdenum cofactor => Guanylyl molybdenum cofactor. Molybdoenzyme molybdenum cofactor + GTP <=> Guanylyl molybdenum cofactor + Diphosphate (R11581, EC 2.7.7.77). Catalysed by molybdenum cofactor guanylyltransferase: mobA (OI978_06690).
Molybdoenzyme molybdenum cofactor => Cytidylyl molybdenum cofactor. Molybdoenzyme molybdenum cofactor + CTP <=> Cytidylyl molybdenum cofactor + Diphosphate (R11582, EC 2.7.7.76). Catalysed by molybdenum cofactor cytidylyltransferase: OI978_10755.
Chorismate => 4-Amino-4-deoxychorismate. Chorismate + L-Glutamine <=> 4-Amino-4-deoxychorismate + L-Glutamate (R01716, EC 2.6.1.85). Catalysed by para-aminobenzoate synthetase component II: OI978_08130; para-aminobenzoate synthetase component I: pabB (OI978_18395).
4-Amino-4-deoxychorismate => 4-Aminobenzoate. 4-Amino-4-deoxychorismate <=> 4-Aminobenzoate + Pyruvate (R05553, EC 4.1.3.38). Catalysed by 4-amino-4-deoxychorismate lyase: pabC (OI978_23685).
THF-polyglutamate <=> THF-polyglutamate. ATP + THF-polyglutamate(n) + L-Glutamate <=> ADP + Orthophosphate + THF-polyglutamate(n+1) (R04241, EC 6.3.2.17). Catalysed by dihydrofolate synthase / folylpolyglutamate synthase: folC.

The pathway described above: Folate biosynthesis - Serratia nevei
KEGG pathway snev00790
Class: Metabolism > Metabolism of cofactors and vitamins

## Modules complete in this genome
Tetrahydrofolate biosynthesis, GTP => THF (M00126)
Molybdenum cofactor biosynthesis, GTP => molybdenum cofactor (M00880)
PreQ1 biosynthesis, GTP => 7-Aminomethyl-7-deazaguanine (M00988)
